Hydrogen sulfide biosynthesis in Pseudotamlana carrageenivorans

Class: Sulfur metabolism. Proteins placed by automatic annotation (unreviewed entries).

Sub-pathway: sulfite from sulfate
Step 2 of 3: adenylyl-sulfate kinase (EC 2.7.1.25). Genes: cysC (C1A40_10415, A0A2I7SIY9)
  adenosine 5'-phosphosulfate + ATP = 3'-phosphoadenylyl sulfate + ADP + H(+) [RHEA:24152]
